Phosphatidylinositol phosphate biosynthesis in Pampusana beccarii

Class: Phospholipid metabolism. Proteins placed by automatic annotation (unreviewed entries).

Member: phosphatidylinositol-4,5-bisphosphate 3-kinase (EC 2.7.1.153); phosphatidylinositol 3-kinase (EC 2.7.1.137). Genes: Pik3cd (ALOBEC_R01807, A0A7L4F5P1)
  a 1,2-diacyl-sn-glycero-3-phospho-(1D-myo-inositol-4,5-bisphosphate) + ATP = a 1,2-diacyl-sn-glycero-3-phospho-(1D-myo-inositol-3,4,5-trisphosphate) + ADP + H(+) [RHEA:21292]
  a 1,2-diacyl-sn-glycero-3-phospho-(1D-myo-inositol) + ATP = a 1,2-diacyl-sn-glycero-3-phospho-(1D-myo-inositol-3-phosphate) + ADP + H(+) [RHEA:12709]
  1-octadecanoyl-2-(5Z,8Z,11Z,14Z)-eicosatetraenoyl-sn-glycero-3-phospho-1D-myo-inositol 4,5-bisphosphate + ATP = 1-octadecanoyl-2-(5Z,8Z,11Z,14Z-eicosatetraenoyl)-sn-glycero-3-phospho-(1D-myo-inositol 3,4,5-triphosphate) + ADP + H(+) [RHEA:43396]
Member: phosphatidylinositol-4,5-bisphosphate 3-kinase (EC 2.7.1.153); non-specific serine/threonine protein kinase (EC 2.7.11.1); phosphatidylinositol 3-kinase (EC 2.7.1.137); phosphatidylinositol-4-phosphate 3-kinase (EC 2.7.1.154). Genes: Pik3cg (ALOBEC_R02081, A0A7L4FX80)
  a 1,2-diacyl-sn-glycero-3-phospho-(1D-myo-inositol-4,5-bisphosphate) + ATP = a 1,2-diacyl-sn-glycero-3-phospho-(1D-myo-inositol-3,4,5-trisphosphate) + ADP + H(+) [RHEA:21292]
  L-seryl-[protein] + ATP = O-phospho-L-seryl-[protein] + ADP + H(+) [RHEA:17989]
  a 1,2-diacyl-sn-glycero-3-phospho-(1D-myo-inositol) + ATP = a 1,2-diacyl-sn-glycero-3-phospho-(1D-myo-inositol-3-phosphate) + ADP + H(+) [RHEA:12709]
  a 1,2-diacyl-sn-glycero-3-phospho-(1D-myo-inositol 4-phosphate) + ATP = a 1,2-diacyl-sn-glycero-3-phospho-(1D-myo-inositol-3,4-bisphosphate) + ADP + H(+) [RHEA:18373]
